ADP-L-glycero-beta-D-manno-heptose biosynthesis in Sulfuricella denitrificans skB26

Class: Nucleotide-sugar biosynthesis. Proteins placed by automatic annotation (unreviewed entries).

Sub-pathway: ADP-L-glycero-beta-D-manno-heptose from D-glycero-beta-D-manno-heptose 7-phosphate
Step 4 of 4: ADP-glyceromanno-heptose 6-epimerase (EC 5.1.3.20). Genes: hldD (SCD_n01041, S6A9X7)
  ADP-D-glycero-beta-D-manno-heptose = ADP-L-glycero-beta-D-manno-heptose [RHEA:17577]
